Phosphatidylinositol phosphate biosynthesis in Nocardia nova SH22a

Class: Phospholipid metabolism. Proteins placed by automatic annotation (unreviewed entries).

Member. Genes: NONO_c46250 (W5TJT1)
  a CDP-1,2-diacyl-sn-glycerol + 1D-myo-inositol 3-phosphate = a 1,2-diacyl-sn-glycero-3-phospho-(1D-myo-inositol-3-phosphate) + CMP + H(+) [RHEA:60504]
  1,2-di-(9Z-octadecenoyl)-sn-glycero-3-cytidine-5'-diphosphate + 1D-myo-inositol 3-phosphate = 1,2-di-(9Z-octadecenoyl)-sn-glycero-3-phospho-(1D-myo-inositol-3-phosphate) + CMP + H(+) [RHEA:61216]
